# Peptidoglycan biosynthesis - Oceanobacillus sp. 143
KEGG pathway ocb00550
Organism: Oceanobacillus sp. 143 (Prokaryotes > Bacteria > Bacillati > Bacillota)
Derived from the reference map by orthology, which does not show that the pathway is active here.
Class: Metabolism > Glycan biosynthesis and metabolism

Peptidoglycan is a macromolecule made of long aminosugar strands cross-linked by short peptides. It forms the cell wall in bacteria surrounding the cytoplasmic membrane. The glycan strands are typically comprised of repeating N-acetylglucosamine (GlcNAc) and N-acetylmuramic acid (MurNAc) disaccharides. Each MurNAc is linked to a peptide of three to five amino acid residues. Disaccharide subunits are first assembled on the cytoplasmic side of the bacterial membrane on a polyisoprenoid anchor (lipid I and II). Polymerization of disaccharide subunits by transglycosylases and cross-linking of glycan strands by transpeptidases occur on the other side of the membrane. Bacterial cell wall biosynthesis inhibitors form a major class of antibiotics.

## Reactions
  UDP-N-acetyl-alpha-D-glucosamine => UDP-N-acetyl-3-(1-carboxyvinyl)-D-glucosamine. Phosphoenolpyruvate + UDP-N-acetyl-alpha-D-glucosamine <=> UDP-N-acetyl-3-(1-carboxyvinyl)-D-glucosamine + Orthophosphate (R00660, EC 2.5.1.7). Catalysed by UDP-N-acetylglucosamine 1-carboxyvinyltransferase: murA (CV093_18915), CV093_19075.
  UDP-N-acetyl-3-(1-carboxyvinyl)-D-glucosamine => UDP-N-acetylmuramate. UDP-N-acetylmuramate + NAD+ <=> UDP-N-acetyl-3-(1-carboxyvinyl)-D-glucosamine + NADH + H+ (R03191, EC 1.3.1.98). Catalysed by UDP-N-acetylmuramate dehydrogenase: murB (CV093_02865).
  UDP-N-acetylmuramoyl-L-alanyl-D-glutamate => UDP-N-acetylmuramoyl-L-alanyl-gamma-D-glutamyl-meso-2,6-diaminopimelate. ATP + UDP-N-acetylmuramoyl-L-alanyl-D-glutamate + meso-2,6-Diaminoheptanedioate <=> ADP + Orthophosphate + UDP-N-acetylmuramoyl-L-alanyl-gamma-D-glutamyl-meso-2,6-diaminopimelate (R02788, EC 6.3.2.13). Catalysed by UDP-N-acetylmuramoyl-L-alanyl-D-glutamate--2,6-diaminopimelate ligase: CV093_13445.
  UDP-N-acetyl-3-(1-carboxyvinyl)-D-glucosamine => UDP-N-acetylmuramate. UDP-N-acetylmuramate + NADP+ <=> UDP-N-acetyl-3-(1-carboxyvinyl)-D-glucosamine + NADPH + H+ (R03192, EC 1.3.1.98). Catalysed by UDP-N-acetylmuramate dehydrogenase: murB.
  di-trans,poly-cis-Undecaprenol => di-trans,poly-cis-Undecaprenyl phosphate. ATP + di-trans,poly-cis-Undecaprenol <=> ADP + di-trans,poly-cis-Undecaprenyl phosphate (R05626, EC 2.7.1.66). Catalysed by undecaprenol kinase: CV093_12015.
  di-trans,poly-cis-Undecaprenyl diphosphate => di-trans,poly-cis-Undecaprenyl phosphate. di-trans,poly-cis-Undecaprenyl diphosphate + H2O <=> di-trans,poly-cis-Undecaprenyl phosphate + Orthophosphate (R05627, EC 3.6.1.27). Catalysed by undecaprenyl-diphosphatase: CV093_01850.

## Other genes on the map
  CV093_03425: rod shape-determining protein RodA [K05837; EC 2.4.99.28]
  CV093_11375: D-alanyl-D-alanine carboxypeptidase [K07258; EC 3.4.16.4]
  CV093_11860: penicillin-binding protein 2 [K21465]
  dacB (CV093_21255): D-alanyl-D-alanine carboxypeptidase/D-alanyl-D-alanine-endopeptidase [K07259; EC 3.4.16.4, 3.4.21.-]

## Compounds on the reference map, across all species
UDP-N-acetyl-alpha-D-glucosamine; D-Alanine; trans,trans-Farnesyl diphosphate; UDP-N-acetylmuramoyl-L-alanyl-D-glutamate; D-Alanyl-D-alanine; UDP-N-acetylmuramate; UDP-N-acetylmuramoyl-L-alanine; di-trans,poly-cis-Undecaprenyl diphosphate; UDP-N-acetyl-3-(1-carboxyvinyl)-D-glucosamine; UDPMurNAc(oyl-L-Ala-D-gamma-Glu-L-Lys-D-Ala-D-Ala); MurAc(oyl-L-Ala-D-gamma-Glu-L-Lys-D-Ala-D-Ala)-diphospho-undecaprenol; UDP-N-acetylmuramoyl-L-alanyl-gamma-D-glutamyl-meso-2,6-diaminopimelate; UDP-N-acetylmuramoyl-L-alanyl-D-glutamyl-6-carboxy-L-lysyl-D-alanyl-D-alanine; UDP-N-acetylmuramoyl-L-alanyl-gamma-D-glutamyl-L-lysine; Undecaprenyl-diphospho-N-acetylmuramoyl-(N-acetylglucosamine)-L-alanyl-gamma-D-glutamyl-L-lysyl-D-alanyl-D-alanine; Undecaprenyl-diphospho-N-acetylmuramoyl-(N-acetylglucosamine)-L-alanyl-D-isoglutaminyl-L-lysyl-D-alanyl-D-alanine; Undecaprenyl-diphospho-N-acetylmuramoyl-(N-acetylglucosamine)-L-alanyl-D-isoglutaminyl-L-lysyl-(glycyl)5-D-alanyl-D-alanine; Crosslinked peptidoglycan; Undecaprenyl-diphospho-N-acetylmuramoyl-L-alanyl-D-glutamyl-meso-2,6-diaminopimeloyl-D-alanyl-D-alanine; Undecaprenyl-diphospho-N-acetylmuramoyl-(N-acetylglucosamine)-L-alanyl-D-glutamyl-meso-2,6-diaminopimeloyl-D-alanyl-D-alanine; Undecaprenyl-diphospho-N-acetylmuramoyl-(N-acetylglucosamine)-L-alanyl-D-isoglutaminyl-L-lysyl-(glycyl)-D-alanyl-D-alanine; Undecaprenyl-diphospho-N-acetylmuramoyl-(N-acetylglucosamine)-L-alanyl-D-isoglutaminyl-L-lysyl-(glycyl)3-D-alanyl-D-alanine; Undecaprenyl-diphospho-N-acetylmuramoyl-(N-acetylglucosamine)-L-alanyl-gamma-D-glutamyl-L-lysyl-(L-alanyl-L-alanyl)-D-alanyl-D-alanine; Undecaprenyl-diphospho-N-acetylmuramoyl-(N-acetylglucosamine)-L-alanyl-gamma-D-glutamyl-L-lysyl-(L-alanyl)-D-alanyl-D-alanine; di-trans,poly-cis-Undecaprenyl phosphate; di-trans,poly-cis-Undecaprenol; UDP-N-acetyl-alpha-D-muramoyl-L-alanyl-L-glutamate

## Related pathways
  D-Amino acid metabolism; Amino sugar and nucleotide sugar metabolism; Terpenoid backbone biosynthesis
